(R)-mevalonate biosynthesis in Oppiella nova

Class: Metabolic intermediate biosynthesis. Proteins placed by automatic annotation (unreviewed entries).

Sub-pathway: (R)-mevalonate from acetyl-CoA
Step 2 of 3: hydroxymethylglutaryl-CoA synthase (EC 2.3.3.10). Genes: ONB1V03_LOCUS10695 (A0A7R9M6N3), ONB1V03_LOCUS11744 (A0A7R9M7X7), ONB1V03_LOCUS20987 (A0A7R9MQ85), ONB1V03_LOCUS19088 (A0A7R9QYK1)
  acetoacetyl-CoA + acetyl-CoA + H2O = (3S)-3-hydroxy-3-methylglutaryl-CoA + CoA + H(+) [RHEA:10188]
Step 3 of 3: hydroxymethylglutaryl-CoA reductase (NADPH) (EC 1.1.1.34). Genes: ONB1V03_LOCUS3250 (A0A7R9LHF8)
  (R)-mevalonate + 2 NADP(+) + CoA = (3S)-3-hydroxy-3-methylglutaryl-CoA + 2 NADPH + 2 H(+) [RHEA:15989]
